# Galactose metabolism - Streptococcus intermedius JTH08
KEGG pathway sie00052
Organism: Streptococcus intermedius JTH08 (Prokaryotes > Bacteria > Bacilli > Streptococcus)
The steps and any description are KEGG's general ones. This genome's genes are matched to them by orthology.
Class: Metabolism > Carbohydrate metabolism

Galactose degradation, Leloir pathway, galactose => alpha-D-glucose-1P (module M00632, complete in this genome)
1. D-Galactose <=> alpha-D-Galactose (R10619, EC 5.1.3.3). Catalysed by aldose 1-epimerase: galM (SCIM_0052).
2. alpha-D-Galactose => alpha-D-Galactose 1-phosphate. ATP + alpha-D-Galactose <=> ADP + alpha-D-Galactose 1-phosphate (R01092, EC 2.7.1.6). Catalysed by galactokinase: galK (SCIM_0949).
3. alpha-D-Galactose 1-phosphate + UDP-glucose <=> UDP-alpha-D-galactose + D-Glucose 1-phosphate. UDP-glucose + alpha-D-Galactose 1-phosphate <=> D-Glucose 1-phosphate + UDP-alpha-D-galactose (R00955, EC 2.7.7.12). Catalysed by UDPglucose--hexose-1-phosphate uridylyltransferase: galT (SCIM_0948).
4. UDP-alpha-D-galactose <=> UDP-glucose. UDP-glucose <=> UDP-alpha-D-galactose (R00291, EC 5.1.3.2). Catalysed by UDP-glucose 4-epimerase: galE2 (SCIM_0668), SCIM_1698.

Further reactions
* D-Tagatose 6-phosphate <=> D-Tagatose 1,6-bisphosphate. D-Tagatose 6-phosphate + ATP <=> D-Tagatose 1,6-bisphosphate + ADP (R03236, EC 2.7.1.11, 2.7.1.144). Catalysed by 6-phosphofructokinase 1: pfk (SCIM_1064); tagatose 6-phosphate kinase: lacC (SCIM_1145).
* D-Tagatose 1,6-bisphosphate <=> Glycerone phosphate + D-Glyceraldehyde 3-phosphate (R01069, EC 4.1.2.40). Catalysed by tagatose 1,6-diphosphate aldolase: lacD (SCIM_0051), lacD (SCIM_1152).
* D-Tagatose 6-phosphate <=> D-Tagatose 1,6-bisphosphate. CTP + D-Tagatose 6-phosphate <=> CDP + D-Tagatose 1,6-bisphosphate (R03237, EC 2.7.1.11). Catalysed by 6-phosphofructokinase 1: pfk.
* D-Tagatose 6-phosphate <=> D-Tagatose 1,6-bisphosphate. UTP + D-Tagatose 6-phosphate <=> UDP + D-Tagatose 1,6-bisphosphate (R03238, EC 2.7.1.11). Catalysed by 6-phosphofructokinase 1: pfk.
* D-Tagatose 6-phosphate <=> D-Tagatose 1,6-bisphosphate. ITP + D-Tagatose 6-phosphate <=> IDP + D-Tagatose 1,6-bisphosphate (R03239, EC 2.7.1.11). Catalysed by 6-phosphofructokinase 1: pfk.
* Lactose => alpha-D-Glucose + D-Galactose. Lactose + H2O <=> alpha-D-Glucose + D-Galactose (R01678, EC 3.2.1.23). Catalysed by beta-galactosidase: SCIM_1144.
* alpha-D-Glucose <=> alpha-D-Glucose 6-phosphate. ATP + alpha-D-Glucose <=> ADP + alpha-D-Glucose 6-phosphate (R01786, EC 2.7.1.2). Catalysed by glucokinase: gki (SCIM_0780).
* Lactose => Lactose 6'-phosphate. Protein N(pi)-phospho-L-histidine + Lactose <=> Protein histidine + Lactose 6'-phosphate (R04393, EC 2.7.1.207). Catalysed by lactose PTS system EIIA component: lacF (SCIM_1142); lactose PTS system EIICB component: lacE (SCIM_1141).
* Lactose 6'-phosphate => D-Galactose 6-phosphate. Lactose 6'-phosphate + H2O <=> beta-D-Glucose + D-Galactose 6-phosphate (R03256, EC 3.2.1.85). Catalysed by 6-phospho-beta-galactosidase: lacG (SCIM_1140).
* D-Galactose 6-phosphate <=> D-Tagatose 6-phosphate (R03240, EC 5.3.1.26). Catalysed by galactose-6-phosphate isomerase: SCIM_1149, lacB (SCIM_1150).
* Galactan => D-Galactose. Galactan + H2O <=> D-Galactose + Galactan (R01105, EC 3.2.1.23). Catalysed by beta-galactosidase: SCIM_1144; beta-galactosidase: SCIM_0045.
* Sucrose => D-Glucose + D-Fructose. Sucrose + H2O <=> D-Fructose + D-Glucose (R00801, EC 3.2.1.26). Catalysed by beta-fructofuranosidase: SCIM_1181, scrB (SCIM_1318).
* Raffinose => Melibiose. Raffinose + H2O <=> Melibiose + D-Fructose (R02410, EC 3.2.1.26). Catalysed by beta-fructofuranosidase: SCIM_1181, scrB.
* Stachyose => D-Gal alpha 1->6D-Gal alpha 1->6D-Glucose. Stachyose + H2O <=> D-Gal alpha 1->6D-Gal alpha 1->6D-Glucose + D-Fructose (R03635, EC 3.2.1.26). Catalysed by beta-fructofuranosidase: SCIM_1181, scrB.
* D-Glucose 1-phosphate <=> UDP-glucose. UTP + D-Glucose 1-phosphate <=> Diphosphate + UDP-glucose (R00289, EC 2.7.7.9). Catalysed by UTP--glucose-1-phosphate uridylyltransferase: galU (SCIM_1522).
* D-Glucose 1-phosphate <=> alpha-D-Glucose 6-phosphate (R00959, EC 5.4.2.2). Catalysed by phosphoglucomutase: pgm (SCIM_1027), SCIM_1092.
* N-Acetyl-D-galactosamine => N-Acetyl-D-galactosamine 6-phosphate. N-Acetyl-D-galactosamine + Protein N(pi)-phospho-L-histidine <=> N-Acetyl-D-galactosamine 6-phosphate + Protein histidine (R08366, EC 2.7.1.-). Catalysed by N-acetylgalactosamine PTS system EIIA component: SCIM_1355, SCIM_1460; N-acetylgalactosamine PTS system EIIB component: SCIM_1353; N-acetylgalactosamine PTS system EIIC component: SCIM_1352; N-acetylgalactosamine PTS system EIID component: SCIM_1351.
* D-Galactosamine 6-phosphate => D-Tagatose 6-phosphate. D-Galactosamine 6-phosphate + H2O <=> D-Tagatose 6-phosphate + Ammonia (R08365, EC 3.5.99.-). Catalysed by D-galactosamine 6-phosphate deaminase/isomerase: agaS (SCIM_0050).
* D-Galactosamine => D-Galactosamine 6-phosphate. D-Galactosamine + Protein N(pi)-phospho-L-histidine <=> D-Galactosamine 6-phosphate + Protein histidine (R08367, EC 2.7.1.-). Catalysed by N-acetylgalactosamine PTS system EIIA component: SCIM_1355, SCIM_1460.

Compounds on the reference map, across all species
UDP-glucose; D-Glucose; UDP-alpha-D-galactose; D-Fructose 6-phosphate; Sucrose; D-Fructose; D-Glucose 1-phosphate; Glycerone phosphate; Glycerol; D-Glyceraldehyde 3-phosphate; D-Galactose; myo-Inositol; D-Mannose; Lactose; alpha-D-Glucose; alpha-D-Galactose 1-phosphate; Raffinose; D-Glyceraldehyde; alpha-D-Glucose 6-phosphate; D-Sorbitol; D-Tagatose; D-Galactonate; alpha-D-Galactose; D-Tagatose 6-phosphate; D-Galactose 6-phosphate; N-Acetyl-D-galactosamine; 2-Dehydro-3-deoxy-D-galactonate; alpha-D-Galactosyl-(1->3)-1D-myo-inositol; 2-Dehydro-3-deoxy-6-phospho-D-galactonate; Stachyose; Galactitol; D-Galactosamine; D-Galactono-1,5-lactone; D-Galactono-1,4-lactone; UDP-alpha-D-galactofuranose; D-Tagatose 1,6-bisphosphate; Lactose 6'-phosphate; Melibiitol; Epimelibiose; 3-beta-D-Galactosyl-sn-glycerol; Melibiose; D-Gal alpha 1->6D-Gal alpha 1->6D-Glucose; Galactan; Galactitol 1-phosphate; N-Acetyl-D-galactosamine 6-phosphate; D-Galactosamine 6-phosphate

Modules complete in this genome
* Galactose degradation, Leloir pathway, galactose => alpha-D-glucose-1P (M00632)
* UDP-Gal biosynthesis, Gal => UDP-Gal (M00554)

Related pathways
* Glycolysis / Gluconeogenesis; Pentose phosphate pathway; Pentose and glucuronate interconversions; Fructose and mannose metabolism; Amino sugar and nucleotide sugar metabolism
